Organism: Leifsonia xyli sub cynodontis DSM 46306, genome GCF_000470775.1 (Actinomycetota); 1 of 11 orthologous groups of one pathway present.

- ThiL, Thiamine monophosphate kinase (COG0611; EC 2.7.4.16): O159_RS04480 (WP_021754564.1, 331 aa)
Not found in this genome: ThiC (COG0422), ThiD (COG0351), ThiS (COG2104), ThiE (COG0352), ThiI (COG0301), ThiG (COG2022), ThiH (COG1060), ThiM (COG2145), ThiN (COG1564), ThiR (COG1992)

Pathway or system: Thiamine biosynthesis.
